Organism: Mus musculus
Source: Rat Genome Database disease ontology annotations
Evidence codes: ISO sequence orthology

Genes annotated directly (1):
- H3f3a (H3.3 histone A): ISO from CTD PMID:24162739; ISO from ClinVar PMID:27993330

Disease: bone giant cell tumor
A benign giant cell tumor that results in the presence of multinucleated giant cells.
Identifier: DOID:4305
Synonyms: bone giant cell tumour; giant cell neoplasm of bone; giant cell tumor of bone; giant cell tumour of bone
Parent terms: is a benign giant cell tumor; is a Bone Tissue Neoplasms
